# Photosynthesis > photophosphorylation > linear electron flow > ferredoxin-NADP reductase (FNR) activity > FNR membrane-tethering

Organism: Malus domestica
Source: MapMan bin assignment (PLAZA 5.0)

Photosynthesis > photophosphorylation > linear electron flow > ferredoxin-NADP reductase (FNR) activity > FNR membrane-tethering > FNR-recruitment protein (TROL) (2):
MD01G1078500 MD07G1147500

Photosynthesis > photophosphorylation > linear electron flow > ferredoxin-NADP reductase (FNR) activity > FNR membrane-tethering > FNR-interacting protein (TIC62) (1):
MD10G1083200

Identifier: 1.1.5.2.2
Parent bin: Photosynthesis > photophosphorylation > linear electron flow > ferredoxin-NADP reductase (FNR) activity
Child terms with annotated genes: Photosynthesis > photophosphorylation > linear electron flow > ferredoxin-NADP reductase (FNR) activity > FNR membrane-tethering > FNR-recruitment protein (TROL) (2); Photosynthesis > photophosphorylation > linear electron flow > ferredoxin-NADP reductase (FNR) activity > FNR membrane-tethering > FNR-interacting protein (TIC62) (1)
